Threonine biosynthesis in Amphritea atlantica JCM 14776

Genome GCF_024347255.1 (Gammaproteobacteria); 2 of 3 orthologous groups present.

- SrkA, Homoserine kinase (COG2334; EC 2.7.1.39): OCU43_RS07250 (WP_091352844.1, 314 aa), OCU43_RS13605 (WP_091356161.1, 327 aa), OCU43_RS16930 (WP_091359337.1, 792 aa), OCU43_RS21825 (WP_091354014.1, 316 aa)
- ThrC, Threonine synthase (COG0498; EC 4.2.3.1): OCU43_RS02180 (WP_091355201.1, 464 aa)
Not found in this genome: ThrB (COG0083)
